Menaquinone biosynthesis in Treponema phagedenis

Class: Quinol/quinone metabolism. Proteins placed by automatic annotation (unreviewed entries).

Other members. Genes: TPHV1_320013 (A0A0B7GZJ1)
